One subsystem of EMBL GEMs Sphingobacterium wenxiniae DSM 22789, a genome-scale metabolic model of Sphingobacterium wenxiniae DSM 22789: 19 reactions and 22 genes.
The model file names no subsystems; reactions are grouped by the subsystem or pathway that their identifiers have in BiGG, VMH, KEGG or MetaCyc, so a group may be only a fragment of its pathway.

1. 3-deoxy-D-arabino-heptulosonate 7-phosphate synthetase, EC 2.5.1.54
   D-Erythrose 4-phosphate + H2O + Phosphoenolpyruvate => 2-Dehydro-3-deoxy-D-arabino-heptonate 7-phosphate + Phosphate  (cytosol)
   Genes: WP_093365204.1

2. 3-dehydroquinate synthase, EC 4.2.3.4
   2-Dehydro-3-deoxy-D-arabino-heptonate 7-phosphate => 3-Dehydroquinate + Phosphate  (cytosol)
   Genes: WP_093363829.1

3. 3-dehydroquinate dehydratase, irreversible, EC 4.2.1.10
   3-Dehydroquinate => 3-Dehydroshikimate + H2O  (cytosol)
   Genes: WP_093365251.1

4. Shikimate dehydrogenase, EC 1.1.1.282
   3-Dehydroshikimate + H+ + NADPH <=> NADP+ + Shikimate  (cytosol)
   Genes: WP_093366421.1

5. Shikimate kinase, EC 2.7.1.71
   ATP + Shikimate => ADP + H+ + Shikimate 5-phosphate  (cytosol)
   Genes: WP_093365751.1

6. 3-phosphoshikimate 1-carboxyvinyltransferase, EC 2.5.1.19
   Phosphoenolpyruvate + Shikimate 5-phosphate <=> 5-O-(1-Carboxyvinyl)-3-phosphoshikimate + Phosphate  (cytosol)
   Genes: WP_093365206.1

7. Chorismate synthase, EC 4.2.3.5
   5-O-(1-Carboxyvinyl)-3-phosphoshikimate => Chorismate + Phosphate  (cytosol)
   Genes: WP_093365207.1

8. Anthranilate synthase, EC 4.1.3.27
   Chorismate + L-Glutamine => Anthranilate + L-Glutamate + H+ + Pyruvate  (cytosol)
   Genes: WP_093364272.1 or WP_093366888.1 or WP_093367293.1 or (WP_093364272.1 and WP_093364597.1)

9. Anthranilate phosphoribosyltransferase, EC 2.4.2.18
   Anthranilate + 5-Phospho-alpha-D-ribose 1-diphosphate => Diphosphate + N-(5-Phospho-D-ribosyl)anthranilate  (cytosol)
   Genes: WP_093364272.1 or WP_093367293.1

10. Phosphoribosylanthranilate isomerase (irreversible), EC 5.3.1.24
   N-(5-Phospho-D-ribosyl)anthranilate => 1-(2-Carboxyphenylamino)-1-deoxy-D-ribulose 5-phosphate  (cytosol)
   Genes: WP_093367367.1

11. Indole-3-glycerol-phosphate synthase, EC 4.1.1.48
   1-(2-Carboxyphenylamino)-1-deoxy-D-ribulose 5-phosphate + H+ => C'-(3-Indolyl)-glycerol 3-phosphate + CO2 + H2O  (cytosol)
   Genes: WP_093364274.1 or WP_093367367.1

12. Tryptophan synthase (indoleglycerol phosphate), EC 4.2.1.20
   C'-(3-Indolyl)-glycerol 3-phosphate + L-Serine => Glyceraldehyde 3-phosphate + H2O + L-Tryptophan  (cytosol)
   Genes: WP_093367290.1 or (WP_093367290.1 and WP_093367292.1)

13. Tryptophan synthase (indoleglycerol phosphate), EC 4.2.1.20
   C'-(3-Indolyl)-glycerol 3-phosphate => Glyceraldehyde 3-phosphate + Indole  (cytosol)
   Genes: WP_093367290.1

14. Tryptophan synthase (indole), EC 4.2.1.20
   Indole + L-Serine => H2O + L-Tryptophan  (cytosol)
   Genes: WP_093367292.1

15. Phenylalanine transaminase, EC 2.6.1.9
   2-Oxoglutarate + L-Phenylalanine <=> L-Glutamate + Phenylpyruvate  (cytosol)
   Genes: WP_093363259.1 or WP_093363360.1 or WP_093364043.1 or WP_093365361.1 or WP_093366369.1

16. Tyrosine transaminase, EC 2.6.1.1, 2.6.1.5, 2.6.1.57
   2-Oxoglutarate + L-Tyrosine <=> 3-(4-Hydroxyphenyl)pyruvate + L-Glutamate  (cytosol)
   Genes: WP_093363259.1 or WP_093363360.1

17. Chorismate mutase, EC 5.4.99.5
   Chorismate => Prephenate  (cytosol)
   Genes: WP_093365202.1 or WP_093365204.1

18. Prephenate dehydrogenase, EC 1.3.1.12
   NAD+ + Prephenate => 3-(4-Hydroxyphenyl)pyruvate + CO2 + NADH  (cytosol)
   Genes: WP_093363260.1

19. Prephenate dehydratase, EC 4.2.1.91
   H+ + Prephenate => CO2 + H2O + Phenylpyruvate  (cytosol)
   Genes: WP_093365202.1

Genes: WP_093364272.1, WP_093367293.1, WP_093366888.1, WP_093364597.1, WP_093365202.1, WP_093365204.1, WP_093365207.1, WP_093363829.1, WP_093365251.1, WP_093364274.1, WP_093367367.1, WP_093363259.1, WP_093363360.1, WP_093364043.1, WP_093365361.1, WP_093366369.1, WP_093363260.1, WP_093365206.1, WP_093366421.1, WP_093365751.1, WP_093367290.1, WP_093367292.1

Subsystem: Tyrosine, Tryptophan, and Phenylalanine Metabolism